Glycine, serine, alanine, and threonine metabolism in Nitrosovibrio tenuis Nv1
Subsystem of EMBL GEMs Nitrosovibrio tenuis Nv1, a genome-scale metabolic model of Nitrosovibrio tenuis Nv1. It holds 4 reactions and 3 genes.
The model file names no subsystems; reactions are grouped by the subsystem or pathway that their identifiers have in BiGG, VMH, KEGG or MetaCyc, so a group may be only a fragment of its pathway.

- L-2-Amino-3-oxobutanoate + Coenzyme A => Acetyl-CoA + Glycine in the cytosol. Glycine C acetyltransferase  irreversible (EC 2.3.1.37), encoded by WP_090829623.1.
- L-Homoserine + Nicotinamide adenine dinucleotide <=> L-Aspartate 4-semialdehyde + H+ + Nicotinamide adenine dinucleotide - reduced in the cytosol. HSDx (EC 1.1.1.3), encoded by WP_090828832.1.
- L-Allo-threonine => Acetaldehyde + Glycine in the cytosol. L-allo-Threonine Aldolase (EC 4.1.2.5), encoded by WP_090829507.1.
- L-Threonine => Acetaldehyde + Glycine in the cytosol. Threonine aldolase (EC 4.1.2.5), encoded by WP_090829507.1.

Genes: WP_090829623.1, WP_090828832.1, WP_090829507.1